Organism: Prevotella vespertina. Proteins placed by automatic annotation (unreviewed entries).

Member: 7-cyano-7-deazaguanine synthase (EC 6.3.4.20). Genes: queC (F0475_10350, A0A7C9HEZ7)
  7-carboxy-7-carbaguanine + NH4(+) + 2 ATP = 7-cyano-7-carbaguanine + 2 AMP + 2 diphosphate + 2 H(+) [RHEA:27982]

Pathway: 7-cyano-7-deazaguanine biosynthesis (purine metabolism) in Prevotella vespertina.
